EMBL GEMs Polaribacter dokdonensis DSW 5: Glycine, serine, alanine, and threonine metabolism
Organism: Polaribacter dokdonensis DSW 5
3 reactions and 2 genes.
The model file names no subsystems; reactions are grouped by the subsystem or pathway that their identifiers have in BiGG, VMH, KEGG or MetaCyc, so a group may be only a fragment of its pathway.

- L-2-Amino-3-oxobutanoate + CoA -> Acetyl-CoA + Glycine in the cytosol. Glycine C acetyltransferase  irreversible (EC 2.3.1.37), encoded by WP_053973450.1.
- L-Allo-threonine -> Acetaldehyde + Glycine in the cytosol. L-allo-Threonine Aldolase (EC 4.1.2.5), encoded by WP_053974894.1.
- L-Threonine -> Acetaldehyde + Glycine in the cytosol. Threonine aldolase (EC 4.1.2.5), encoded by WP_053974894.1.

Genes: WP_053973450.1, WP_053974894.1